MapMan bin: Amino acid metabolism > biosynthesis > aspartate family > aspartate-derived amino acids > isoleucine > acetolactate synthase complex > catalytic subunit
Species: Chenopodium quinoa
Database: MapMan bin assignment (PLAZA 5.0)
Identifier: 4.1.2.2.8.3.1
Parent bin: Amino acid metabolism > biosynthesis > aspartate family > aspartate-derived amino acids > isoleucine > acetolactate synthase complex

Genes assigned to this bin (4):
AUR62034831 AUR62029606 AUR62017833 AUR62003521
